# Pinene, camphor and geraniol degradation - Marinovum algicola
KEGG pathway malg00907
Organism: Marinovum algicola (Prokaryotes > Bacteria > Alphaproteobacteria > Marinovum)
The steps and any description are KEGG's general ones. This genome's genes are matched to them by orthology.
Class: Metabolism > Metabolism of terpenoids and polyketides

Reactions:
- 3-Hydroxy-3-(4-methylpent-3-en-1-yl)glutaryl-CoA => 7-Methyl-3-oxo-6-octenoyl-CoA. 3-Hydroxy-3-(4-methylpent-3-en-1-yl)glutaryl-CoA <=> 7-Methyl-3-oxo-6-octenoyl-CoA + Acetate (R08090, EC 4.1.3.4). Catalysed by hydroxymethylglutaryl-CoA lyase: MALG_02369, MALG_03760.
- (2E)-5-Methylhexa-2,4-dienoyl-CoA => 3-Hydroxy-5-methylhex-4-enoyl-CoA. (2E)-5-Methylhexa-2,4-dienoyl-CoA + H2O <=> 3-Hydroxy-5-methylhex-4-enoyl-CoA (R08093, EC 4.2.1.17). Catalysed by 3-hydroxyacyl-CoA dehydrogenase / enoyl-CoA hydratase / 3-hydroxybutyryl-CoA epimerase: MALG_02529, MALG_00279.
- 3-Hydroxy-5-methylhex-4-enoyl-CoA => 5-Methyl-3-oxo-4-hexenoyl-CoA. 3-Hydroxy-5-methylhex-4-enoyl-CoA + NAD+ <=> 5-Methyl-3-oxo-4-hexenoyl-CoA + NADH + H+ (R08094, EC 1.1.1.35). Catalysed by 3-hydroxyacyl-CoA dehydrogenase / enoyl-CoA hydratase / 3-hydroxybutyryl-CoA epimerase: MALG_02529, MALG_00279.
- cis-2-Methyl-5-isopropylhexa-2,5-dienoyl-CoA => 3-Hydroxy-2,6-dimethyl-5-methylene-heptanoyl-CoA. cis-2-Methyl-5-isopropylhexa-2,5-dienoyl-CoA + H2O <=> 3-Hydroxy-2,6-dimethyl-5-methylene-heptanoyl-CoA (R06411, EC 4.2.1.17). Catalysed by 3-hydroxyacyl-CoA dehydrogenase / enoyl-CoA hydratase / 3-hydroxybutyryl-CoA epimerase: MALG_02529, MALG_00279.
- trans-2-Methyl-5-isopropylhexa-2,5-dienoyl-CoA => 3-Hydroxy-2,6-dimethyl-5-methylene-heptanoyl-CoA. trans-2-Methyl-5-isopropylhexa-2,5-dienoyl-CoA + H2O <=> 3-Hydroxy-2,6-dimethyl-5-methylene-heptanoyl-CoA (R06412, EC 4.2.1.17). Catalysed by 3-hydroxyacyl-CoA dehydrogenase / enoyl-CoA hydratase / 3-hydroxybutyryl-CoA epimerase: MALG_02529, MALG_00279.
